Vesicle trafficking > post-Golgi trafficking > vesicle tethering > TRAPP-III-complex-specific components > component TRAPPC8/TRS85
Fragaria vesca, MapMan bin assignment (PLAZA 5.0)

Identifier: 22.3.4.7.1
Parent bin: Vesicle trafficking > post-Golgi trafficking > vesicle tethering > TRAPP-III-complex-specific components

Genes assigned to this bin (1):
- FvH4_6g20450
